# DNA damage response > nonhomologous end-joining (NHEJ) repair > Ku70-Ku80 helicase complex > component KU80

Organism: Olea europaea
Source: MapMan bin assignment (PLAZA 5.0)

Genes assigned to this bin (1):
- Oeu055487.1

Identifier: 14.4.1.2
Parent bin: DNA damage response > nonhomologous end-joining (NHEJ) repair > Ku70-Ku80 helicase complex
